A KEGG organism pathway
Organism: Acinetobacter pseudolwoffii XMC5X702 (Prokaryotes > Bacteria > other Gammaproteobacteria > Moraxellales)
The steps and any description are KEGG's general ones. This genome's genes are matched to them by orthology.
Only part of this genome's gene assignments is listed here.

Reactions:
* Glycine => Ammonia. Glycine + Tetrahydrofolate + NAD+ <=> 5,10-Methylenetetrahydrofolate + Ammonia + CO2 + NADH + H+ (R01221, EC 1.4.1.27). Catalysed by dihydrolipoyl dehydrogenase: lpdA (LDO52_10140).
* Acetate => Acetyl-CoA. ATP + Acetate + CoA <=> AMP + Diphosphate + Acetyl-CoA (R00235, EC 6.2.1.1). Catalysed by acetyl-CoA synthetase: LDO52_07300.
* N-Formylderivatives => Formate. 10-Formyltetrahydrofolate + H2O <=> Formate + Tetrahydrofolate (R00944, EC 3.5.1.10). Catalysed by formyltetrahydrofolate deformylase: purU (LDO52_12350).

Name of this pathway: Glyoxylate and dicarboxylate metabolism - Acinetobacter pseudolwoffii XMC5X702
KEGG pathway apse00630
Class: Metabolism > Carbohydrate metabolism
